Pathway: Glycosphingolipid biosynthesis - ganglio series - Neofusicoccum parvum
KEGG pathway npa00604
Organism: Neofusicoccum parvum (Eukaryotes > Fungi > Ascomycetes > Dothideomycetes)
Projected from a reference pathway through KEGG orthologs, so not all of it need apply to this organism.
Class: Metabolism > Glycan biosynthesis and metabolism

## Reactions
  GM2 => GM3. GM2 + H2O <=> GM3 + N-Acetyl-D-galactosamine (R06004, EC 3.2.1.52). Catalysed by hexosaminidase: UCRNP2_3307, UCRNP2_8712, UCRNP2_9287.

## Other genes on the map
  UCRNP2_7255: putative acetyl-coenzyme a transporter 1 protein [K03372; EC 2.3.1.-]
